L-methionine biosynthesis via salvage pathway in Shewanella insulae

Class: Amino-acid biosynthesis. Proteins placed by automatic annotation (unreviewed entries).

Sub-pathway: S-methyl-5-thio-alpha-D-ribose 1-phosphate from S-methyl-5'-thioadenosine (hydrolase route)
Step 1 of 2: adenosylhomocysteine nucleosidase (EC 3.2.2.9); methylthioadenosine nucleosidase (EC 3.2.2.16). Genes: mtnN (GNT65_04920, A0A6L7HV06)
  S-methyl-5'-thioadenosine + H2O = 5-(methylsulfanyl)-D-ribose + adenine [RHEA:13617]
  5'-deoxyadenosine + H2O = 5-deoxy-D-ribose + adenine [RHEA:29859]
  S-adenosyl-L-homocysteine + H2O = S-(5-deoxy-D-ribos-5-yl)-L-homocysteine + adenine [RHEA:17805]

Sub-pathway: L-methionine from S-methyl-5-thio-alpha-D-ribose 1-phosphate
Step 3 of 6: acireductone synthase (EC 3.1.3.77). Genes: mtnC (GNT65_16575, A0A6L7I2W6)
  5-methylsulfanyl-2,3-dioxopentyl phosphate + H2O = 1,2-dihydroxy-5-(methylsulfanyl)pent-1-en-3-one + phosphate [RHEA:21700]
